Organism: Digitaria exilis
Source: MapMan bin assignment (PLAZA 5.0)

Genes assigned to this bin (11):
Dexi1A01G0018850, Dexi1A01G0025560, Dexi1B01G0017490, Dexi1B01G0024440, Dexi5A01G0016370, Dexi5B01G0016670, Dexi7A01G0004250, Dexi7A01G0004260, Dexi7B01G0005190, Dexi7B01G0005200, Dexi9B01G0044840

MapMan bin: Cytoskeleton organisation > microfilament network > actin polymerisation > fimbrin actin-crosslinking factor
Identifier: 20.2.2.4
Parent bin: Cytoskeleton organisation > microfilament network > actin polymerisation
